A KEGG organism pathway
Organism: Polynucleobacter ibericus (Prokaryotes > Bacteria > Betaproteobacteria > Polynucleobacter)
The steps and any description are KEGG's general ones. This genome's genes are matched to them by orthology.

Reactions:
- 1D-myo-Inositol 3-phosphate => myo-Inositol. 1D-myo-Inositol 3-phosphate + H2O <=> myo-Inositol + Orthophosphate (R01187, EC 3.1.3.25). Catalysed by myo-inositol-1(or 4)-monophosphatase: AOC20_04165.
- Inositol 1-phosphate => myo-Inositol. Inositol 1-phosphate + H2O <=> myo-Inositol + Orthophosphate (R01185, EC 3.1.3.25). Catalysed by myo-inositol-1(or 4)-monophosphatase: AOC20_04165.
- 3-Oxopropanoate => Acetyl-CoA. 3-Oxopropanoate + CoA + NAD+ <=> Acetyl-CoA + CO2 + NADH + H+ (R00705, EC 1.2.1.18, 1.2.1.27). Catalysed by malonate-semialdehyde dehydrogenase (acetylating) / methylmalonate-semialdehyde dehydrogenase: AOC20_05045.
- 3-Oxopropanoate => Acetyl-CoA. 3-Oxopropanoate + CoA + NADP+ <=> Acetyl-CoA + CO2 + NADPH + H+ (R00706, EC 1.2.1.18). Catalysed by malonate-semialdehyde dehydrogenase (acetylating) / methylmalonate-semialdehyde dehydrogenase: AOC20_05045.
- Glycerone phosphate => D-Glyceraldehyde 3-phosphate. D-Glyceraldehyde 3-phosphate <=> Glycerone phosphate (R01015, EC 5.3.1.1). Catalysed by triosephosphate isomerase (TIM): AOC20_05140.
- myo-Inositol 4-phosphate => myo-Inositol. myo-Inositol 4-phosphate + H2O <=> myo-Inositol + Orthophosphate (R01186, EC 3.1.3.25). Catalysed by myo-inositol-1(or 4)-monophosphatase: AOC20_04165.

The pathway described above: Inositol phosphate metabolism - Polynucleobacter ibericus
KEGG pathway piu00562
Class: Metabolism > Carbohydrate metabolism
